Pathway: Purine metabolism - Aspergillus flavus
KEGG pathway afv00230
Organism: Aspergillus flavus (Eukaryotes > Fungi > Ascomycetes > Eurotiomycetes)
Genes are placed on KEGG's reference pathway by orthology. The organism may not use every step.
Class: Metabolism > Nucleotide metabolism

[De novo purine biosynthesis, PRPP + glutamine => IMP (module M00048, complete in this genome)]
1) 5-Phospho-alpha-D-ribose 1-diphosphate + L-Glutamine => 5-Phosphoribosylamine. 5-Phosphoribosylamine + Diphosphate + L-Glutamate <=> L-Glutamine + 5-Phospho-alpha-D-ribose 1-diphosphate + H2O (R01072, EC 2.4.2.14). Catalysed by amidophosphoribosyltransferase: AFLA_004672.
2) 5-Phosphoribosylamine => 5'-Phosphoribosylglycinamide. ATP + 5-Phosphoribosylamine + Glycine <=> ADP + Orthophosphate + 5'-Phosphoribosylglycinamide (R04144, EC 6.3.4.13). Catalysed by phosphoribosylamine--glycine ligase / phosphoribosylformylglycinamidine cyclo-ligase: AFLA_004556.
3) 5'-Phosphoribosylglycinamide => 5'-Phosphoribosyl-N-formylglycinamide. 10-Formyltetrahydrofolate + 5'-Phosphoribosylglycinamide <=> Tetrahydrofolate + 5'-Phosphoribosyl-N-formylglycinamide (R04325, EC 2.1.2.2). Catalysed by phosphoribosylglycinamide formyltransferase: AFLA_007940.
4) 5'-Phosphoribosyl-N-formylglycinamide => 2-(Formamido)-N1-(5'-phosphoribosyl)acetamidine. ATP + 5'-Phosphoribosyl-N-formylglycinamide + L-Glutamine + H2O <=> ADP + Orthophosphate + 2-(Formamido)-N1-(5'-phosphoribosyl)acetamidine + L-Glutamate (R04463, EC 6.3.5.3). Catalysed by phosphoribosylformylglycinamidine synthase: AFLA_011835.
5) 2-(Formamido)-N1-(5'-phosphoribosyl)acetamidine => Aminoimidazole ribotide. ATP + 2-(Formamido)-N1-(5'-phosphoribosyl)acetamidine <=> ADP + Orthophosphate + Aminoimidazole ribotide (R04208, EC 6.3.3.1). Catalysed by phosphoribosylamine--glycine ligase / phosphoribosylformylglycinamidine cyclo-ligase: AFLA_004556.
6) Aminoimidazole ribotide => 5-Carboxyamino-1-(5-phospho-D-ribosyl)imidazole. Reaction R07404. No gene is listed for this step.
7) 5-Carboxyamino-1-(5-phospho-D-ribosyl)imidazole <=> 1-(5-Phospho-D-ribosyl)-5-amino-4-imidazolecarboxylate. Reaction R07405. No gene is listed for this step.
* Alternative to steps 6-7: Aminoimidazole ribotide <=> 1-(5-Phospho-D-ribosyl)-5-amino-4-imidazolecarboxylate. 1-(5-Phospho-D-ribosyl)-5-amino-4-imidazolecarboxylate <=> Aminoimidazole ribotide + CO2 (R04209, EC 4.1.1.21). Catalysed by phosphoribosylaminoimidazole carboxylase: AFLA_011025.
8) 1-(5-Phospho-D-ribosyl)-5-amino-4-imidazolecarboxylate <=> 1-(5'-Phosphoribosyl)-5-amino-4-(N-succinocarboxamide)-imidazole. ATP + 1-(5-Phospho-D-ribosyl)-5-amino-4-imidazolecarboxylate + L-Aspartate <=> ADP + Orthophosphate + 1-(5'-Phosphoribosyl)-5-amino-4-(N-succinocarboxamide)-imidazole (R04591, EC 6.3.2.6). Catalysed by phosphoribosylaminoimidazole-succinocarboxamide synthase: AFLA_010266.
9) 1-(5'-Phosphoribosyl)-5-amino-4-(N-succinocarboxamide)-imidazole <=> 1-(5'-Phosphoribosyl)-5-amino-4-imidazolecarboxamide. 1-(5'-Phosphoribosyl)-5-amino-4-(N-succinocarboxamide)-imidazole <=> Fumarate + 1-(5'-Phosphoribosyl)-5-amino-4-imidazolecarboxamide (R04559, EC 4.3.2.2). Catalysed by adenylosuccinate lyase: AFLA_005833.
10) 1-(5'-Phosphoribosyl)-5-amino-4-imidazolecarboxamide => 1-(5'-Phosphoribosyl)-5-formamido-4-imidazolecarboxamide. 10-Formyltetrahydrofolate + 1-(5'-Phosphoribosyl)-5-amino-4-imidazolecarboxamide <=> Tetrahydrofolate + 1-(5'-Phosphoribosyl)-5-formamido-4-imidazolecarboxamide (R04560, EC 2.1.2.3). Catalysed by phosphoribosylaminoimidazolecarboxamide formyltransferase / IMP cyclohydrolase: AFLA_007153.
11) 1-(5'-Phosphoribosyl)-5-formamido-4-imidazolecarboxamide <=> IMP. IMP + H2O <=> 1-(5'-Phosphoribosyl)-5-formamido-4-imidazolecarboxamide (R01127, EC 3.5.4.10). Catalysed by phosphoribosylaminoimidazolecarboxamide formyltransferase / IMP cyclohydrolase: AFLA_007153.

[Adenine ribonucleotide degradation, AMP => Urate (module M00958, complete in this genome)]
1) AMP => IMP. AMP + H2O <=> IMP + Ammonia (R00181, EC 3.5.4.6). Catalysed by AMP deaminase: AFLA_014282.
2) IMP => Inosine. IMP + H2O <=> Inosine + Orthophosphate (R01126, EC 3.1.3.99, 3.1.3.-). Catalysed by IMP and pyridine-specific 5'-nucleotidase: AFLA_000289.
3) From the substrate of step 1: AMP => Adenosine. Reaction R00183. No gene is listed for this step.
4) Adenosine => Inosine. Adenosine + H2O <=> Inosine + Ammonia (R01560, EC 3.5.4.4). Catalysed by adenosine deaminase: AFLA_000190; adenosine deaminase CECR1: AFLA_001247, AFLA_007421.
5) Inosine <=> Hypoxanthine. Inosine + Orthophosphate <=> Hypoxanthine + alpha-D-Ribose 1-phosphate (R01863, EC 2.4.2.1). Catalysed by purine-nucleoside phosphorylase: AFLA_004492.
6) Hypoxanthine => Xanthine. Hypoxanthine + NAD+ + H2O <=> Xanthine + NADH + H+ (R01768, EC 1.17.1.4). Catalysed by xanthine dehydrogenase/oxidase: AFLA_000570. Alternatively: Hypoxanthine + Oxygen + H2O <=> Xanthine + Hydrogen peroxide (R01769, EC 1.17.3.2). Catalysed by xanthine dehydrogenase/oxidase: AFLA_000570.
7) Xanthine => Urate. Xanthine + NAD+ + H2O <=> Urate + NADH + H+ (R02103, EC 1.17.1.4). Catalysed by xanthine dehydrogenase/oxidase: AFLA_000570. Alternatively: Xanthine + H2O + Oxygen <=> Urate + Hydrogen peroxide (R02107, EC 1.17.3.2). Catalysed by xanthine dehydrogenase/oxidase: AFLA_000570.

[Adenine ribonucleotide biosynthesis, IMP => ADP,ATP (module M00049, complete in this genome)]
1) IMP => N6-(1,2-Dicarboxyethyl)-AMP. GTP + IMP + L-Aspartate <=> GDP + Orthophosphate + N6-(1,2-Dicarboxyethyl)-AMP (R01135, EC 6.3.4.4). Catalysed by adenylosuccinate synthase: AFLA_003981.
2) N6-(1,2-Dicarboxyethyl)-AMP => AMP. N6-(1,2-Dicarboxyethyl)-AMP <=> Fumarate + AMP (R01083, EC 4.3.2.2). Catalysed by adenylosuccinate lyase: AFLA_005833.
3) AMP <=> ADP. ATP + AMP <=> 2 ADP (R00127, EC 2.7.4.3). Catalysed by adenylate kinase: AFLA_002728; adenylate kinase: AFLA_010665. Alternatively: Nucleoside triphosphate + AMP <=> NDP + ADP (R00333, EC 2.7.4.10). Catalysed by nucleoside-triphosphate--adenylate kinase: AFLA_003572.
4) ADP <=> ATP. ATP + NDP <=> ADP + Nucleoside triphosphate (R00331, EC 2.7.4.6). Catalysed by nucleoside-diphosphate kinase: AFLA_011985.

[Guanine ribonucleotide biosynthesis, IMP => GDP,GTP (module M00050, complete in this genome)]
1) IMP => Xanthosine 5'-phosphate. IMP + NAD+ + H2O <=> Xanthosine 5'-phosphate + NADH + H+ (R01130, EC 1.1.1.205). Catalysed by IMP dehydrogenase: AFLA_009445.
2) Xanthosine 5'-phosphate => GMP. ATP + Xanthosine 5'-phosphate + Ammonia <=> AMP + Diphosphate + GMP (R01230, EC 6.3.5.2). Catalysed by GMP synthase (glutamine-hydrolysing): AFLA_006163. Alternatively: ATP + Xanthosine 5'-phosphate + L-Glutamine + H2O <=> AMP + Diphosphate + GMP + L-Glutamate (R01231, EC 6.3.5.2). Catalysed by GMP synthase (glutamine-hydrolysing): AFLA_006163.
3) GMP <=> GDP. ATP + GMP <=> ADP + GDP (R00332, EC 2.7.4.8). Catalysed by guanylate kinase: AFLA_004474.
4) GDP <=> GTP. ATP + GDP <=> ADP + GTP (R00330, EC 2.7.4.6). Catalysed by nucleoside-diphosphate kinase: AFLA_011985.

[Deoxyribonucleotide biosynthesis, ADP/GDP/CDP/UDP => dATP/dGTP/dCTP/dUTP (module M00053, complete in this genome)]
1) ADP => dADP. dADP + Thioredoxin disulfide + H2O <=> Thioredoxin + ADP (R02017, EC 1.17.4.1). Catalysed by ribonucleoside-diphosphate reductase subunit M1: AFLA_007271; ribonucleoside-diphosphate reductase subunit M2: AFLA_009572.
2) dADP <=> dATP. ATP + dADP <=> ADP + dATP (R01137, EC 2.7.4.6). Catalysed by nucleoside-diphosphate kinase: AFLA_011985.
3) New starting compound: GDP => dGDP. dGDP + Thioredoxin disulfide + H2O <=> GDP + Thioredoxin (R02019, EC 1.17.4.1). Catalysed by ribonucleoside-diphosphate reductase subunit M1: AFLA_007271; ribonucleoside-diphosphate reductase subunit M2: AFLA_009572.
4) dGDP <=> dGTP. ATP + dGDP <=> ADP + dGTP (R01857, EC 2.7.4.6). Catalysed by nucleoside-diphosphate kinase: AFLA_011985.
5) New starting compound: CDP => dCDP. dCDP + Thioredoxin disulfide + H2O <=> Thioredoxin + CDP (R02024, EC 1.17.4.1). Catalysed by ribonucleoside-diphosphate reductase subunit M1: AFLA_007271; ribonucleoside-diphosphate reductase subunit M2: AFLA_009572.
6) dCDP => dCTP. ATP + dCDP <=> ADP + dCTP (R02326, EC 2.7.4.6). Catalysed by nucleoside-diphosphate kinase: AFLA_011985.
7) New starting compound: UDP => dUDP. dUDP + Thioredoxin disulfide + H2O <=> Thioredoxin + UDP (R02018, EC 1.17.4.1). Catalysed by ribonucleoside-diphosphate reductase subunit M1: AFLA_007271; ribonucleoside-diphosphate reductase subunit M2: AFLA_009572.
8) dUDP => dUTP. ATP + dUDP <=> ADP + dUTP (R02331, EC 2.7.4.6). Catalysed by nucleoside-diphosphate kinase: AFLA_011985.

[Purine degradation, xanthine => urea (module M00546, partly present)]
1) Xanthine => Urate. Reaction R02103 (AFLA_000570), as in step 7 of module M00958. Alternatively: Reaction R02107 (AFLA_000570), as in step 7 of module M00958.
2) Urate => 5-Hydroxyisourate. Urate + Oxygen + H2O <=> 5-Hydroxyisourate + Hydrogen peroxide (R02106, EC 1.7.3.3). Catalysed by urate oxidase: AFLA_007981.
3) 5-Hydroxyisourate => 5-Hydroxy-2-oxo-4-ureido-2,5-dihydro-1H-imidazole-5-carboxylate. 5-Hydroxyisourate + H2O <=> 5-Hydroxy-2-oxo-4-ureido-2,5-dihydro-1H-imidazole-5-carboxylate (R06601, EC 3.5.2.17). Catalysed by 5-hydroxyisourate hydrolase: AFLA_001003.
4) 5-Hydroxy-2-oxo-4-ureido-2,5-dihydro-1H-imidazole-5-carboxylate => (S)-Allantoin. Reaction R06604. No gene is listed for this step.
5) (S)-Allantoin <=> Allantoate. (S)-Allantoin + H2O <=> Allantoate (R02425, EC 3.5.2.5). Catalysed by allantoinase: AFLA_007893.
6) Allantoate <=> Urea. Reaction R02422. No gene is listed for this step.

[Guanine ribonucleotide degradation, GMP => Urate (module M00959, partly present)]
1) GMP => Guanosine. Reaction R01227. No gene is listed for this step.
2) Guanosine <=> Guanine. Guanosine + Orthophosphate <=> Guanine + alpha-D-Ribose 1-phosphate (R02147, EC 2.4.2.1). Catalysed by purine-nucleoside phosphorylase: AFLA_004492.
3) Guanine => Xanthine. Guanine + H2O <=> Xanthine + Ammonia (R01676, EC 3.5.4.3). Catalysed by guanine deaminase: AFLA_006614, AFLA_007747.
4) Xanthine => Urate. Reaction R02103 (AFLA_000570), as in step 7 of module M00958. Alternatively: Reaction R02107 (AFLA_000570), as in step 7 of module M00958.

[Further reactions]
* D-Ribose 5-phosphate => 5-Phospho-alpha-D-ribose 1-diphosphate. ATP + D-Ribose 5-phosphate <=> AMP + 5-Phospho-alpha-D-ribose 1-diphosphate (R01049, EC 2.7.6.1). Catalysed by ribose-phosphate pyrophosphokinase: AFLA_000531, AFLA_002511, AFLA_003218.
* 1-(5'-Phosphoribosyl)-5-amino-4-imidazolecarboxamide <=> 5-Amino-4-imidazolecarboxyamide. 1-(5'-Phosphoribosyl)-5-amino-4-imidazolecarboxamide + Diphosphate <=> 5-Amino-4-imidazolecarboxyamide + 5-Phospho-alpha-D-ribose 1-diphosphate (R04378, EC 2.4.2.7). Catalysed by adenine phosphoribosyltransferase: AFLA_009092.
* Adenine => Hypoxanthine. Adenine + H2O <=> Hypoxanthine + Ammonia (R01244, EC 3.5.4.2). Catalysed by adenine deaminase: AFLA_008175.
* Adenine <=> Deoxyadenosine. Deoxyadenosine + Orthophosphate <=> Adenine + 2-Deoxy-D-ribose 1-phosphate (R02557, EC 2.4.2.1). Catalysed by purine-nucleoside phosphorylase: AFLA_004492.
* dAMP <=> dADP. ATP + dAMP <=> ADP + dADP (R01547, EC 2.7.4.3). Catalysed by adenylate kinase: AFLA_002728; adenylate kinase: AFLA_010665.
* dAMP <=> Deoxyadenosine. dAMP + H2O <=> Deoxyadenosine + Orthophosphate (R02088, EC 3.1.3.89). Catalysed by 5'-deoxynucleotidase: AFLA_005803.
* Deoxyadenosine => Deoxyinosine. Deoxyadenosine + H2O <=> Deoxyinosine + Ammonia (R02556, EC 3.5.4.4). Catalysed by adenosine deaminase: AFLA_000190; adenosine deaminase CECR1: AFLA_001247, AFLA_007421.
* Deoxyinosine <=> Hypoxanthine. Deoxyinosine + Orthophosphate <=> Hypoxanthine + 2-Deoxy-D-ribose 1-phosphate (R02748, EC 2.4.2.1). Catalysed by purine-nucleoside phosphorylase: AFLA_004492.
* Adenine => 8-Hydroxyadenine. Adenine + NAD+ + H2O <=> 8-Hydroxyadenine + NADH + H+ (R12987, EC 1.17.1.4). Catalysed by xanthine dehydrogenase/oxidase: AFLA_000570.
* 8-Hydroxyadenine => 2,8-Dihydroxyadenine. 8-Hydroxyadenine + NAD+ + H2O <=> 2,8-Dihydroxyadenine + NADH + H+ (R12988, EC 1.17.1.4). Catalysed by xanthine dehydrogenase/oxidase: AFLA_000570.
* 8-Hydroxyadenine => 2,8-Dihydroxyadenine. 8-Hydroxyadenine + H2O + Oxygen <=> 2,8-Dihydroxyadenine + Hydrogen peroxide (R12990, EC 1.17.3.2). Catalysed by xanthine dehydrogenase/oxidase: AFLA_000570.
* Adenine => 8-Hydroxyadenine. Adenine + H2O + Oxygen <=> 8-Hydroxyadenine + Hydrogen peroxide (R12989, EC 1.17.3.2). Catalysed by xanthine dehydrogenase/oxidase: AFLA_000570.
* AMP <=> Adenine. AMP + Diphosphate <=> Adenine + 5-Phospho-alpha-D-ribose 1-diphosphate (R00190, EC 2.4.2.7). Catalysed by adenine phosphoribosyltransferase: AFLA_009092.
* Adenosine <=> AMP. ATP + Adenosine <=> ADP + AMP (R00185, EC 2.7.1.20). Catalysed by adenosine kinase: AFLA_010753.
* Adenosine <=> Adenine. Adenosine + Orthophosphate <=> Adenine + alpha-D-Ribose 1-phosphate (R01561, EC 2.4.2.1). Catalysed by purine-nucleoside phosphorylase: AFLA_004492.
* Xanthosine <=> Xanthine. Xanthosine + Orthophosphate <=> Xanthine + alpha-D-Ribose 1-phosphate (R02297, EC 2.4.2.1). Catalysed by purine-nucleoside phosphorylase: AFLA_004492.
* (S)-Ureidoglycine => (S)-Ureidoglycolate. (S)-Ureidoglycine + H2O <=> (S)-Ureidoglycolate + Ammonia (R05554, EC 3.5.3.26). Catalysed by (S)-ureidoglycine aminohydrolase: AFLA_006273.
* (S)-Ureidoglycolate <=> Urea + Glyoxylate. (S)-Ureidoglycolate <=> Glyoxylate + Urea (R00776, EC 4.3.2.3). Catalysed by ureidoglycolate lyase: AFLA_003508.
* Urea => HCO3- + Ammonia. Urea + 2 H2O <=> HCO3- + 2 Ammonia (R13420, EC 3.5.1.5). Catalysed by urease: AFLA_000796.
* ADP => AMP. ADP + H2O <=> AMP + Orthophosphate (R00122, EC 3.6.1.5). Catalysed by Golgi apyrase: AFLA_005534.
* ATP => ADP. ATP + H2O <=> ADP + Orthophosphate (R00086, EC 3.6.1.5). Catalysed by Golgi apyrase: AFLA_005534.
* ATP => 3',5'-Cyclic AMP. ATP <=> 3',5'-Cyclic AMP + Diphosphate (R00089, EC 4.6.1.1). Catalysed by adenylate cyclase: AFLA_012632.
* GDP => GMP. GDP + H2O <=> GMP + Orthophosphate (R00328, EC 3.6.1.5). Catalysed by Golgi apyrase: AFLA_005534.
* dGTP => dGMP. dGTP + H2O <=> dGMP + Diphosphate (R01855, EC 3.6.1.-). Catalysed by XTP/dITP diphosphohydrolase: AFLA_010664, AFLA_013783.
* dGMP <=> Deoxyguanosine. dGMP + H2O <=> Deoxyguanosine + Orthophosphate (R01968, EC 3.1.3.89). Catalysed by 5'-deoxynucleotidase: AFLA_005803.
* dGMP <=> dGDP. ATP + dGMP <=> ADP + dGDP (R02090, EC 2.7.4.8). Catalysed by guanylate kinase: AFLA_004474.
* N6-Succino-2-amino-2'-deoxyadenylate => dZMP. N6-Succino-2-amino-2'-deoxyadenylate <=> dZMP + Fumarate (R12851, EC 4.3.2.2). Catalysed by adenylosuccinate lyase: AFLA_005833.
* dZMP => dZDP. dZMP + ATP <=> dZDP + ADP (R12852, EC 2.7.4.8). Catalysed by guanylate kinase: AFLA_004474.
* dZDP => dZTP. dZDP + ATP <=> dZTP + ADP (R12853, EC 2.7.4.6). Catalysed by nucleoside-diphosphate kinase: AFLA_011985.
* Deoxyguanosine <=> Guanine. Deoxyguanosine + Orthophosphate <=> Guanine + 2-Deoxy-D-ribose 1-phosphate (R01969, EC 2.4.2.1). Catalysed by purine-nucleoside phosphorylase: AFLA_004492.
* GTP => GDP. GTP + H2O <=> GDP + Orthophosphate (R00335, EC 3.6.1.5). Catalysed by Golgi apyrase: AFLA_005534.
* Guanosine 3'-diphosphate 5'-triphosphate <=> Guanosine 3',5'-bis(diphosphate). Guanosine 3'-diphosphate 5'-triphosphate + H2O <=> Guanosine 3',5'-bis(diphosphate) + Orthophosphate (R03409, EC 3.6.1.11). Catalysed by exopolyphosphatase: AFLA_011975.
* GTP => 3',5'-Cyclic GMP. GTP <=> 3',5'-Cyclic GMP + Diphosphate (R00434, EC 4.6.1.1). Catalysed by adenylate cyclase: AFLA_012632.
* P1,P3-Bis(5'-adenosyl) triphosphate => ADP. P1,P3-Bis(5'-adenosyl) triphosphate + H2O <=> ADP + AMP (R00187, EC 3.6.1.29). Catalysed by bis(5'-adenosyl)-triphosphatase: AFLA_005804.
* ITP => IDP. ITP + H2O <=> IDP + Orthophosphate (R00719, EC 3.6.1.5). Catalysed by Golgi apyrase: AFLA_005534.
* IDP <=> ITP. ATP + IDP <=> ADP + ITP (R00722, EC 2.7.4.6). Catalysed by nucleoside-diphosphate kinase: AFLA_011985.
* ITP => IMP. ITP + H2O <=> IMP + Diphosphate (R00720, EC 3.6.1.66). Catalysed by XTP/dITP diphosphohydrolase: AFLA_010664, AFLA_013783.
* IDP => IMP. IDP + H2O <=> IMP + Orthophosphate (R00961, EC 3.6.1.5). Catalysed by Golgi apyrase: AFLA_005534.
* ADP-ribose => D-Ribose 5-phosphate. ADP-ribose + H2O <=> AMP + D-Ribose 5-phosphate (R01054, EC 3.6.1.13, 3.6.1.-). Catalysed by ADP-ribose diphosphatase: AFLA_005263, AFLA_012165.
* ADP-ribose => alpha-D-Ribose 1-phosphate. ADP-ribose + H2O <=> alpha-D-Ribose 1-phosphate + AMP (R01885, EC 3.6.1.21). Catalysed by ADP-sugar diphosphatase: AFLA_005262.
* alpha-D-Ribose 1-phosphate <=> D-Ribose 5-phosphate (R01057, EC 5.4.2.2). Catalysed by phosphoglucomutase: AFLA_000938, AFLA_007872.
* XTP => Xanthosine 5'-phosphate. XTP + H2O <=> Xanthosine 5'-phosphate + Diphosphate (R02720, EC 3.6.1.66). Catalysed by XTP/dITP diphosphohydrolase: AFLA_010664, AFLA_013783.
* dIDP <=> dITP. ATP + dIDP <=> ADP + dITP (R03530, EC 2.7.4.6). Catalysed by nucleoside-diphosphate kinase: AFLA_011985.
* dITP => 2'-Deoxyinosine 5'-phosphate. dITP + H2O <=> 2'-Deoxyinosine 5'-phosphate + Diphosphate (R03531, EC 3.6.1.66). Catalysed by XTP/dITP diphosphohydrolase: AFLA_010664, AFLA_013783.
* Sulfate => Adenylyl sulfate. ATP + Sulfate <=> Diphosphate + Adenylyl sulfate (R00529, EC 2.7.7.4). Catalysed by sulfate adenylyltransferase: AFLA_010313.
* Adenylyl sulfate => 3'-Phosphoadenylyl sulfate. ATP + Adenylyl sulfate <=> ADP + 3'-Phosphoadenylyl sulfate (R00509, EC 2.7.1.25). Catalysed by adenylylsulfate kinase: AFLA_008818.

[Modules complete in this genome]
* De novo purine biosynthesis, PRPP + glutamine => IMP (M00048)
* Adenine ribonucleotide biosynthesis, IMP => ADP,ATP (M00049)
* Guanine ribonucleotide biosynthesis, IMP => GDP,GTP (M00050)
* Deoxyribonucleotide biosynthesis, ADP/GDP/CDP/UDP => dATP/dGTP/dCTP/dUTP (M00053)
* PRPP biosynthesis, ribose-5P => PRPP (M00005)
* Adenine ribonucleotide degradation, AMP => Urate (M00958)
